Phenylalanine, tyrosine and tryptophan biosynthesis - Corynebacterium striatum
KEGG pathway cstr00400
Organism: Corynebacterium striatum (Prokaryotes > Bacteria > Actinomycetota > Corynebacterium)
Derived from the reference map by orthology, which does not show that the pathway is active here.
Class: Metabolism > Amino acid metabolism

## Tryptophan biosynthesis, chorismate => tryptophan (module M00023, complete in this genome)
(1) Chorismate => Anthranilate. Chorismate + Ammonia <=> Anthranilate + Pyruvate + H2O (R00985, EC 4.1.3.27). Catalysed by anthranilate synthase component I: CBE89_01285; anthranilate synthase component II: CBE89_01280. Alternatively: Chorismate + L-Glutamine <=> Anthranilate + Pyruvate + L-Glutamate (R00986, EC 4.1.3.27). Catalysed by anthranilate synthase component I: CBE89_01285; anthranilate synthase component II: CBE89_01280.
(2) Anthranilate <=> N-(5-Phospho-D-ribosyl)anthranilate. N-(5-Phospho-D-ribosyl)anthranilate + Diphosphate <=> Anthranilate + 5-Phospho-alpha-D-ribose 1-diphosphate (R01073, EC 2.4.2.18). Catalysed by anthranilate phosphoribosyltransferase: CBE89_01275.
(3) N-(5-Phospho-D-ribosyl)anthranilate <=> 1-(2-Carboxyphenylamino)-1-deoxy-D-ribulose 5-phosphate (R03509, EC 5.3.1.24). Catalysed by phosphoribosylanthranilate isomerase: CBE89_13200; indole-3-glycerol phosphate synthase / phosphoribosylanthranilate isomerase: CBE89_01270; phosphoribosyl isomerase A: CBE89_05320.
(4) 1-(2-Carboxyphenylamino)-1-deoxy-D-ribulose 5-phosphate <=> Indoleglycerol phosphate. 1-(2-Carboxyphenylamino)-1-deoxy-D-ribulose 5-phosphate <=> Indoleglycerol phosphate + CO2 + H2O (R03508, EC 4.1.1.48). Catalysed by indole-3-glycerol phosphate synthase: CBE89_05345; indole-3-glycerol phosphate synthase / phosphoribosylanthranilate isomerase: CBE89_01270.
(5) Indoleglycerol phosphate <=> L-Tryptophan. L-Serine + Indoleglycerol phosphate <=> L-Tryptophan + D-Glyceraldehyde 3-phosphate + H2O (R02722, EC 4.2.1.20). Catalysed by tryptophan synthase alpha chain: CBE89_01260; tryptophan synthase beta chain: CBE89_01265.

## Shikimate pathway, phosphoenolpyruvate + erythrose-4P => chorismate (module M00022, partly present)
(1) Phosphoenolpyruvate + D-Erythrose 4-phosphate => 2-Dehydro-3-deoxy-D-arabino-heptonate 7-phosphate. Phosphoenolpyruvate + D-Erythrose 4-phosphate + H2O <=> 2-Dehydro-3-deoxy-D-arabino-heptonate 7-phosphate + Orthophosphate (R01826, EC 2.5.1.54). Catalysed by 3-deoxy-7-phosphoheptulonate synthase: CBE89_05010.
(2) 2-Dehydro-3-deoxy-D-arabino-heptonate 7-phosphate => 3-Dehydroquinate. 2-Dehydro-3-deoxy-D-arabino-heptonate 7-phosphate <=> 3-Dehydroquinate + Orthophosphate (R03083, EC 4.2.3.4). Catalysed by 3-dehydroquinate synthase: CBE89_06670.
(3) 3-Dehydroquinate <=> 3-Dehydroshikimate. 3-Dehydroquinate <=> 3-Dehydroshikimate + H2O (R03084, EC 4.2.1.10). Catalysed by 3-dehydroquinate dehydratase II: CBE89_06675.
(4) 3-Dehydroshikimate <=> Shikimate. Reaction R02413. No gene is listed for this step.
(5) Shikimate => Shikimate 3-phosphate. ATP + Shikimate <=> ADP + Shikimate 3-phosphate (R02412, EC 2.7.1.71). Catalysed by shikimate kinase: CBE89_06665.
(6) Shikimate 3-phosphate <=> 5-O-(1-Carboxyvinyl)-3-phosphoshikimate. Phosphoenolpyruvate + Shikimate 3-phosphate <=> Orthophosphate + 5-O-(1-Carboxyvinyl)-3-phosphoshikimate (R03460, EC 2.5.1.19). Catalysed by 3-phosphoshikimate 1-carboxyvinyltransferase: CBE89_10115.
(7) 5-O-(1-Carboxyvinyl)-3-phosphoshikimate => Chorismate. 5-O-(1-Carboxyvinyl)-3-phosphoshikimate <=> Chorismate + Orthophosphate (R01714, EC 4.2.3.5). Catalysed by chorismate synthase: CBE89_06660.

## Phenylalanine biosynthesis, chorismate => phenylpyruvate => phenylalanine (module M00024, partly present)
(1) Chorismate <=> Prephenate (R01715, EC 5.4.99.5). Catalysed by chorismate mutase: CBE89_09510.
(2) Prephenate => Phenylpyruvate. Prephenate <=> Phenylpyruvate + H2O + CO2 (R01373, EC 4.2.1.51). Catalysed by prephenate dehydratase: CBE89_02005.
(3) Phenylpyruvate <=> L-Phenylalanine. L-Phenylalanine + 2-Oxoglutarate <=> Phenylpyruvate + L-Glutamate (R00694, EC 2.6.1.9). Catalysed by histidinol-phosphate aminotransferase: CBE89_00260, CBE89_05300, CBE89_10290.

## Tyrosine biosynthesis, chorismate => HPP => tyrosine (module M00025, partly present)
(1) Chorismate <=> Prephenate. Reaction R01715 (CBE89_09510), as in step 1 of module M00024.
(2) Prephenate <=> 3-(4-Hydroxyphenyl)pyruvate. Prephenate + NAD+ <=> 3-(4-Hydroxyphenyl)pyruvate + CO2 + NADH + H+ (R01728, EC 1.3.1.12). Catalysed by prephenate dehydrogenase: CBE89_13050.
(3) 3-(4-Hydroxyphenyl)pyruvate <=> L-Tyrosine. L-Tyrosine + 2-Oxoglutarate <=> 3-(4-Hydroxyphenyl)pyruvate + L-Glutamate (R00734, EC 2.6.1.9). Catalysed by histidinol-phosphate aminotransferase: CBE89_00260, CBE89_05300, CBE89_10290.

## Further reactions
L-Arogenate => L-Phenylalanine. L-Arogenate <=> L-Phenylalanine + H2O + CO2 (R00691, EC 4.2.1.51). Catalysed by prephenate dehydratase: CBE89_02005.
Indoleglycerol phosphate <=> Indole. Indoleglycerol phosphate <=> Indole + D-Glyceraldehyde 3-phosphate (R02340, EC 4.2.1.20). Catalysed by tryptophan synthase alpha chain: CBE89_01260; tryptophan synthase beta chain: CBE89_01265.
Indole => L-Tryptophan. L-Serine + Indole <=> L-Tryptophan + H2O (R00674, EC 4.2.1.20). Catalysed by tryptophan synthase alpha chain: CBE89_01260; tryptophan synthase beta chain: CBE89_01265.

## Modules complete in this genome
Tryptophan biosynthesis, chorismate => tryptophan (M00023)
